# Cysteine and methionine metabolism - Leuconostoc sp. C2
KEGG pathway lec00270
Organism: Leuconostoc sp. C2 (Prokaryotes > Bacteria > Bacilli > Leuconostoc)
Genes are placed on KEGG's reference pathway by orthology. The organism may not use every step.
Class: Metabolism > Amino acid metabolism

[Methionine biosynthesis, aspartate => homoserine => methionine (module M00017, complete in this genome)]
Step 1: L-Aspartate => 4-Phospho-L-aspartate. ATP + L-Aspartate <=> ADP + 4-Phospho-L-aspartate (R00480, EC 2.7.2.4). Catalysed by aspartate kinase: LGMK_02525.
Step 2: 4-Phospho-L-aspartate => L-Aspartate 4-semialdehyde. L-Aspartate 4-semialdehyde + Orthophosphate + NADP+ <=> 4-Phospho-L-aspartate + NADPH + H+ (R02291, EC 1.2.1.11). Catalysed by aspartate-semialdehyde dehydrogenase: LGMK_08200.
Step 3: L-Aspartate 4-semialdehyde <=> L-Homoserine. L-Homoserine + NAD+ <=> L-Aspartate 4-semialdehyde + NADH + H+ (R01773, EC 1.1.1.3). Catalysed by homoserine dehydrogenase: LGMK_02515. Alternatively: L-Homoserine + NADP+ <=> L-Aspartate 4-semialdehyde + NADPH + H+ (R01775, EC 1.1.1.3). Catalysed by homoserine dehydrogenase: LGMK_02515.
Step 4: L-Homoserine <=> O-Succinyl-L-homoserine. Succinyl-CoA + L-Homoserine <=> CoA + O-Succinyl-L-homoserine (R01777, EC 2.3.1.46). Catalysed by homoserine O-succinyltransferase/O-acetyltransferase: LGMK_05050.
Step 5: O-Succinyl-L-homoserine => L-Cystathionine. O-Succinyl-L-homoserine + L-Cysteine <=> L-Cystathionine + Succinate (R03260, EC 2.5.1.48). Catalysed by cystathionine gamma-synthase: LGMK_05045.
Step 6: From the product of step 3: L-Homoserine => O-Phospho-L-homoserine. ATP + L-Homoserine <=> ADP + O-Phospho-L-homoserine (R01771, EC 2.7.1.39). Catalysed by homoserine kinase: LGMK_02520.
Step 7: O-Phospho-L-homoserine => L-Cystathionine. Reaction R13363. No gene is listed for this step.
Step 8: L-Cystathionine => L-Homocysteine. L-Cystathionine + H2O <=> L-Homocysteine + Ammonia + Pyruvate (R01286, EC 4.4.1.13). Catalysed by cysteine-S-conjugate beta-lyase: LGMK_05040, LGMK_08940, LGMK_08975.
Step 9: L-Homocysteine => L-Methionine. 5-Methyltetrahydropteroyltri-L-glutamate + L-Homocysteine <=> Tetrahydropteroyltri-L-glutamate + L-Methionine (R04405, EC 2.1.1.14). Catalysed by 5-methyltetrahydropteroyltriglutamate--homocysteine methyltransferase: LGMK_00755.

[Cysteine biosynthesis, serine => cysteine (module M00021, complete in this genome)]
Step 1: L-Serine <=> O-Acetyl-L-serine. L-Serine + Acetyl-CoA <=> O-Acetyl-L-serine + CoA (R00586, EC 2.3.1.30). Catalysed by serine O-acetyltransferase: LGMK_08935.
Step 2: O-Acetyl-L-serine + Hydrogen sulfide => L-Cysteine. O-Acetyl-L-serine + Hydrogen sulfide <=> L-Cysteine + Acetate (R00897, EC 2.5.1.47). Catalysed by cysteine synthase: LGMK_08945.

[Cysteine biosynthesis, methionine => cysteine (module M00609, partly present)]
Step 1: L-Methionine => S-Adenosyl-L-methionine. Orthophosphate + Diphosphate + S-Adenosyl-L-methionine <=> ATP + L-Methionine + H2O (R00177, EC 2.5.1.6). Catalysed by S-adenosylmethionine synthetase: LGMK_04490.
Step 2: S-Adenosyl-L-methionine => S-Adenosyl-L-homocysteine. Reaction R10404. No gene is listed for this step.
Step 3: S-Adenosyl-L-homocysteine => S-Ribosyl-L-homocysteine. S-Adenosyl-L-homocysteine + H2O <=> S-Ribosyl-L-homocysteine + Adenine (R00194, EC 3.2.2.9). Catalysed by adenosylhomocysteine nucleosidase: LGMK_03145.
Step 4: S-Ribosyl-L-homocysteine => L-Homocysteine. S-Ribosyl-L-homocysteine <=> (S)-4,5-Dihydroxypentane-2,3-dione + L-Homocysteine (R01291, EC 4.4.1.21). Catalysed by S-ribosylhomocysteine lyase: LGMK_05030.
Step 5: L-Homocysteine => L-Cystathionine. Reaction R10305. No gene is listed for this step.
Step 6: L-Cystathionine <=> L-Cysteine. Reaction R01001. No gene is listed for this step.

[Further reactions]
5'-Methylthioadenosine => 5-Methylthio-D-ribose. 5'-Methylthioadenosine + H2O <=> Adenine + 5-Methylthio-D-ribose (R01401, EC 3.2.2.9). Catalysed by adenosylhomocysteine nucleosidase: LGMK_03145.
4-Methylthio-2-oxobutanoic acid <=> L-Methionine. L-Glutamine + 4-Methylthio-2-oxobutanoic acid <=> 2-Oxoglutaramate + L-Methionine (R12507, EC 2.6.1.117). Catalysed by L-glutamine---4-(methylsulfanyl)-2-oxobutanoate aminotransferase: LGMK_09350.
Methanethiol => L-Methionine. O-Acetyl-L-homoserine + Methanethiol <=> L-Methionine + Acetate (R00651, EC 2.5.1.49). Catalysed by O-acetylhomoserine (thiol)-lyase: LGMK_05025.
L-Homocysteine => L-Methionine. S-Methyl-L-methionine + L-Homocysteine <=> 2 L-Methionine (R11063, EC 2.1.1.10). Catalysed by homocysteine S-methyltransferase: mmuM (LGMK_00725).
L-Homoserine => O-Acetyl-L-homoserine. Acetyl-CoA + L-Homoserine <=> CoA + O-Acetyl-L-homoserine (R01776, EC 2.3.1.31). Catalysed by homoserine O-succinyltransferase/O-acetyltransferase: LGMK_05050.
O-Acetyl-L-homoserine => L-Homocysteine. O-Acetyl-L-homoserine + Hydrogen sulfide <=> L-Homocysteine + Acetate (R01287, EC 2.5.1.49). Catalysed by O-acetylhomoserine (thiol)-lyase: LGMK_05025.
O-Acetyl-L-homoserine => L-Homocysteine. O-Acetyl-L-homoserine + Thiosulfate + Thioredoxin + H+ <=> L-Homocysteine + Sulfite + Thioredoxin disulfide + Acetate (R02026). Catalysed by cystathionine gamma-synthase: LGMK_05045; O-acetylhomoserine (thiol)-lyase: LGMK_05025.
O-Acetyl-L-homoserine => L-Cystathionine. O-Acetyl-L-homoserine + L-Cysteine <=> L-Cystathionine + Acetate (R03217, EC 2.5.1.48). Catalysed by cystathionine gamma-synthase: LGMK_05045.
O-Succinyl-L-homoserine => 2-Oxobutanoate. O-Succinyl-L-homoserine + H2O <=> 2-Oxobutanoate + Succinate + Ammonia (R00999, EC 2.5.1.48). Catalysed by cystathionine gamma-synthase: LGMK_05045.
2-Oxobutanoate <=> (S)-2-Aminobutanoate. (S)-2-Aminobutanoate + 2-Oxoglutarate <=> 2-Oxobutanoate + L-Glutamate (R10991, EC 2.6.1.42). Catalysed by branched-chain amino acid aminotransferase: LGMK_02755.
(S)-2-Aminobutanoate => gamma-L-Glutamyl-L-2-aminobutyrate. ATP + L-Glutamate + (S)-2-Aminobutanoate <=> ADP + Orthophosphate + gamma-L-Glutamyl-L-2-aminobutyrate (R10993, EC 6.3.2.2). Catalysed by glutamate---cysteine ligase: LGMK_08625.
O-Succinyl-L-homoserine => L-Homocysteine. O-Succinyl-L-homoserine + Hydrogen sulfide <=> L-Homocysteine + Succinate (R01288, EC 2.5.1.48). Catalysed by cystathionine gamma-synthase: LGMK_05045.
L-Cysteine <=> Pyruvate. L-Cysteine + H2O <=> Hydrogen sulfide + Pyruvate + Ammonia (R00782, EC 4.4.1.13). Catalysed by cysteine-S-conjugate beta-lyase: LGMK_05040, LGMK_08940, LGMK_08975.
Mercaptopyruvate => 3-Mercaptolactate. 3-Mercaptolactate + NAD+ <=> Mercaptopyruvate + NADH + H+ (R03104, EC 1.1.1.27). Catalysed by L-lactate dehydrogenase: LGMK_06000.
L-Cystine => Thiocysteine. L-Cystine + H2O <=> Pyruvate + Ammonia + Thiocysteine (R02408, EC 4.4.1.13). Catalysed by cysteine-S-conjugate beta-lyase: LGMK_05040, LGMK_08940, LGMK_08975.
O-Phospho-L-serine <=> 3-Phosphonooxypyruvate. O-Phospho-L-serine + 2-Oxoglutarate <=> 3-Phosphonooxypyruvate + L-Glutamate (R04173, EC 2.6.1.52). Catalysed by phosphoserine aminotransferase: LGMK_00820.
3-Phosphonooxypyruvate <=> 3-Phospho-D-glycerate. 3-Phospho-D-glycerate + NAD+ <=> 3-Phosphonooxypyruvate + NADH + H+ (R01513, EC 1.1.1.95). Catalysed by D-3-phosphoglycerate dehydrogenase / 2-oxoglutarate reductase: LGMK_00105, LGMK_00825, LGMK_06680.
O-Phospho-L-serine => L-Cysteine. O-Phospho-L-serine + Hydrogen sulfide <=> L-Cysteine + Orthophosphate (R07274, EC 2.5.1.47). Catalysed by cysteine synthase: LGMK_08945.
L-Methionine S-oxide => L-Methionine. L-Methionine + Thioredoxin disulfide + H2O <=> L-Methionine S-oxide + Thioredoxin (R02025, EC 1.8.4.14). Catalysed by L-methionine (R)-S-oxide reductase: LGMK_00200.

[Modules complete in this genome]
Cysteine biosynthesis, serine => cysteine (M00021)
Methionine biosynthesis, aspartate => homoserine => methionine (M00017)
